Organism: Oropetium thomaeum
Source: MapMan bin assignment (PLAZA 5.0)

Subunit 1 (2):
Ot_Chr1_g14369, Ot_Chr3_g10029

Subunit 2 (2):
Ot_Chr6_g01838, Ot_Chr9_gn39568

MapMan bin: RNA biosynthesis > DNA-dependent RNA polymerase (Pol) complexes > Pol V catalytic components
Identifier: 15.1.5
Parent bin: RNA biosynthesis > DNA-dependent RNA polymerase (Pol) complexes
Child terms with annotated genes: RNA biosynthesis > DNA-dependent RNA polymerase (Pol) complexes > Pol V catalytic components > subunit 1 (2); RNA biosynthesis > DNA-dependent RNA polymerase (Pol) complexes > Pol V catalytic components > subunit 2 (2)
